Organism: Capsicum annuum
Source: MapMan bin assignment (PLAZA 5.0)

Genes assigned to this bin (7):
CAN.G726.2, CAN.G455.4, CAN.G668.33, CAN.G305.7, CAN.G137.29, CAN.G1131.15, CAN.G137.30

MapMan bin: Cell wall organisation > hemicellulose > heteromannan > biosynthesis > mannan synthase activities > mannan synthase (CSLD)
Identifier: 21.2.3.1.1.2
Parent bin: Cell wall organisation > hemicellulose > heteromannan > biosynthesis > mannan synthase activities
